A KEGG organism pathway
Organism: Weissella sagaensis (Prokaryotes > Bacteria > Bacilli > Weissella)
Genes are placed on KEGG's reference pathway by orthology. The organism may not use every step.
Only part of this genome's gene assignments is listed here.

Reactions
  D-Glyceraldehyde 3-phosphate <=> Glycerone phosphate (R01015, EC 5.3.1.1). Catalysed by triosephosphate isomerase (TIM): tpiA (AB9G37_05055), tpiA (AB9G37_09225).

Name of this pathway: Fructose and mannose metabolism - Weissella sagaensis
KEGG pathway wsa00051
Class: Metabolism > Carbohydrate metabolism
